Molybdopterin biosynthesis in Mycolicibacterium chlorophenolicum

Class: Cofactor biosynthesis. Proteins placed by automatic annotation (unreviewed entries).

Member: molybdopterin molybdotransferase (EC 2.10.1.1). Genes: moeA_2 (MCHLDSM_06830, A0A0J6VDH5), moeA_1 (MCHLDSM_02886, A0A0J6W548)
  adenylyl-molybdopterin + molybdate = Mo-molybdopterin + AMP + H(+) [RHEA:35047]
Member: GTP 3',8-cyclase (EC 4.1.99.22). Genes: moaA (MCHLDSM_07035, A0A0J6VDP9)
  GTP + AH2 + S-adenosyl-L-methionine = (8S)-3',8-cyclo-7,8-dihydroguanosine 5'-triphosphate + 5'-deoxyadenosine + L-methionine + A + H(+) [RHEA:49576]
Member: cyclic pyranopterin monophosphate synthase (EC 4.6.1.17). Genes: moaC2 (MCHLDSM_07040, A0A0J6VDQ4)
  (8S)-3',8-cyclo-7,8-dihydroguanosine 5'-triphosphate = cyclic pyranopterin phosphate + diphosphate [RHEA:49580]
